putrescine biosynthesis IV

Organism: Zea mays Tzi8
Source: MaizeGDB_E2P2_Tzi8 E2P2 pathway table (computationally predicted pathway/genome database)

Identifier: PWY-6305
Synonyms: putrescine biosynthesis in plants; ODC and ADC putrescine biosynthesis
Pathway class: Putrescine Biosynthesis
Evidence in the reference record: computational

Summary (from the reference record of this pathway):
This pathway produces the polyamine putrescine. This metabolite like other polyamines is cationic and may be involved in interactions with proteins, DNA and RNA molecules. It particpates in the developmental and physiological functions as well as in aiding regulatory processes. In plants polyamines are also known to be stress molecules [PMID 16531054]. The biosynthesis of putrescine in plants occurs via either the ornithine decarboxylase or arginine decarboxylase route, sometimes by both, unlike putrescine biosynthesis in microbes, where either one of these routes are exclusively followed. The pathway depicted here is one where the two routes are connected in plants. In tobacco, putrescine is a precursor of nicotine which is a powerful anti-herbivore toxin. Nicotine is induced by wounding or by elicitation by methyljasmonate treatment. The enzymes of this pathway are recruited during stress and characterized by high transcript accumulation during the stress periods [PMID 15322128]. Polyamines also accumulate in plant organs as conjugates of hydrocinnamate, formed by an amide bond. The polyamines are stored in organs in any one predominant form of the conjugated putrescine [PMID 8660289].

Reaction steps:
1. L-arginine + H+ => agmatine + CO2 (EC 4.1.1.19; ARGDECARBOX-RXN; location: periplasm (sensu Gram-negative Bacteria), cytosol)
   enzyme: arginine decarboxylase, encoded by Zm00042ab036860, Zm00042ab065850, Zm00042ab192910, Zm00042ab395490
2. H2O + L-arginine => urea + L-ornithine (EC 3.5.3.1; ARGINASE-RXN)
   enzyme: arginase, encoded by Zm00042ab439320
3. L-ornithine + H+ => putrescine + CO2 (EC 4.1.1.17; ORNDECARBOX-RXN)
   enzyme: ornithine decarboxylase, encoded by Zm00042ab116850, Zm00042ab335090, Zm00042ab346720
4. agmatine + H2O => putrescine + urea (EC 3.5.3.11; AGMATIN-RXN)
   no enzyme is linked to this step in the database
   follows step 1

Genes (8): Zm00042ab036860, Zm00042ab065850, Zm00042ab192910, Zm00042ab395490, Zm00042ab439320, Zm00042ab116850, Zm00042ab335090, Zm00042ab346720
